One subsystem of Gut microbiome atlas model msp_0558, a genome-scale metabolic model of unclassified Blautia (metagenomic species pangenome msp_0558): 10 reactions.
The model file names no subsystems; reactions are grouped by the subsystem or pathway that their identifiers have in BiGG, VMH, KEGG or MetaCyc, so a group may be only a fragment of its pathway.

- NAD + Sorbitol <-> NADH + H+ + D-Fructose in the cytosol. D-Glucitol:NAD+ 2-oxidoreductase (EC 1.1.1.14, 1.1.1.15), no gene assigned.
- H+ + D-Fructose + Protein N-pros-phosphohistidine -> D-fructose-1-phosphate + Protein histidine in the cytosol. Protein-N(pai)-phosphohistidine:sugar N(pai)-phosphotransferase (EC 2.7.1.69), no gene assigned.
- ATP + D-fructose-1-phosphate -> ADP + D-fructose-1,6-bisphosphate in the cytosol. ATP:D-fructose-1-phosphate 6-phosphotransferase (EC 2.7.1.56), no gene assigned.
- D-fructose-1-phosphate -> Glycerone-phosphate + D-Glyceraldehyde in the cytosol. D-Fructose 1-phosphate D-glyceraldehyde-3-phosphate-lyase (EC 4.1.2.13), no gene assigned.
- L-Fuculose1-phosphate <-> Glycerone-phosphate + L-Lactaldehyde in the cytosol. L-Fuculose-1-phosphate lactaldehyde-lyase (EC 4.1.2.17), no gene assigned.
- ATP + D-Glyceraldehyde -> ADP + Glyceraldehyde3-phosphate in the cytosol. ATP:D-glyceraldehyde 3-phosphotransferase (EC 2.7.1.28), no gene assigned.
- D-mannose-6-phosphate <-> D-Mannose1-phosphate in the cytosol. D-Mannose 6-phosphate 1,6-phosphomutase (EC 5.4.2.8), no gene assigned.
- ATP + L-Fucose <-> ADP + L-Fucose 1-phosphate in the cytosol. ATP:6-deoxy-L-galactose 1-phosphotransferase (EC 2.7.1.52), no gene assigned.
- H2O + 2-(alpha-D-Mannosyl)-3-phosphoglycerate -> Phosphate + H+ + alpha-Mannosylglycerate in the cytosol. alpha-D-mannosyl-3-phosphoglycerate phosphohydrolase (EC 3.1.3.70), no gene assigned.
- H+ + D-Mannitol + Protein N-pros-phosphohistidine -> D-mannitol-1-phosphate + Protein histidine in the cytosol. Protein-N(pai)-phosphohistidine:sugar N(pai)-phosphotransferase (EC 2.7.1.69), no gene assigned.

Subsystem: Fructose and mannose metabolism